External stimuli response > pathogen > pattern-triggered immunity (PTI) network
Ananas comosus, MapMan bin assignment (PLAZA 5.0)

Identifier: 26.9.1
Parent bin: External stimuli response > pathogen
Child terms with annotated genes: External stimuli response > pathogen > pattern-triggered immunity (PTI) network > bacterial elicitor response (12); External stimuli response > pathogen > pattern-triggered immunity (PTI) network > fungal elicitor response (9); External stimuli response > pathogen > pattern-triggered immunity (PTI) network > nematode elicitor response (2)

External stimuli response > pathogen > pattern-triggered immunity (PTI) network > bacterial elicitor response (12):
- Aco001161
- Aco004119
- Aco005541
- Aco009586
- Aco010209
- Aco011823
- Aco014813
- Aco019962
- LOC109709243 (probable serine/threonine-protein kinase PBL10)
- LOC109719717 (probable serine/threonine-protein kinase PBL11)
- LOC109723650 (probable serine/threonine-protein kinase PBL9)
- LOC109727275 (probable serine/threonine-protein kinase PBL19)

External stimuli response > pathogen > pattern-triggered immunity (PTI) network > fungal elicitor response (9):
- LOC109724221 (serine/threonine-protein kinase PBL27)
- Aco013045
- Aco016201
- LOC109708960 (serine/threonine-protein kinase PBL27-like)
- Aco004658
- LOC109707602 (chitin elicitor-binding protein-like)
- LOC109720460 (probable serine/threonine-protein kinase PBL7)
- LOC109726516 (serine/threonine-protein kinase PBS1-like)
- LOC109710403 (serine/threonine-protein kinase PBS1-like)

External stimuli response > pathogen > pattern-triggered immunity (PTI) network > nematode elicitor response (2):
- Aco003845
- LOC109717533 (probable LRR receptor-like serine/threonine-protein kinase At1g74360)
